Purine nucleoside salvage in Jeotgalibaca ciconiae

Class: Purine metabolism. Proteins placed by automatic annotation (unreviewed entries).

Member: purine-nucleoside phosphorylase (EC 2.4.2.1). Genes: EJN90_11945 (A0A3Q9BME4)
  a purine 2'-deoxy-D-ribonucleoside + phosphate = a purine nucleobase + 2-deoxy-alpha-D-ribose 1-phosphate [RHEA:36431]
